Pathway: Two-component system - Hydrocurvibacter sulfurireducens
KEGG pathway hsj02020
Organism: Hydrocurvibacter sulfurireducens (Prokaryotes > Bacteria > Campylobacterota > Hydrocurvibacte)
The steps and any description are KEGG's general ones. This genome's genes are matched to them by orthology.
Only part of this genome's gene assignments is listed here.
Class: Environmental Information Processing > Signal transduction

## Genes
* ccoN (WCY03_10465): cytochrome c oxidase cbb3-type subunit I [K00404; EC 7.1.1.9]
* ccoO (WCY03_10460): cytochrome c oxidase cbb3-type subunit II [K00405]
* WCY03_10450: c-type cytochrome [K00406]
* petA (WCY03_10255): ubiquinol-cytochrome c reductase iron-sulfur subunit [K00411; EC 7.1.1.8]
* WCY03_10250: cytochrome bc complex cytochrome b subunit [K00412]
* WCY03_03705: HD domain-containing protein [K00990; EC 2.7.7.59]
* glnA (WCY03_10085): glutamine synthetase [K01915; EC 6.3.1.2]
* pstS (WCY03_06510): (GenBank) phosphate ABC transporter substrate-binding protein PstS [K02040]
* dnaA (WCY03_00005): chromosomal replication initiator protein [K02313]
* WCY03_09250: RNA polymerase sigma factor FliA [K02405]
* motA (WCY03_05265): (GenBank) flagellar motor stator protein MotA [K02556]
* WCY03_06835: motility protein A [K02556]
* WCY03_08555: molecular chaperone TorD family protein [K03533]
* csrA (WCY03_09670): carbon storage regulator [K03563]
* WCY03_09980: CusA\/CzcA family heavy metal efflux RND transporter [K07787]
* WCY03_09970: TolC family protein [K07796]
* WCY03_09975: efflux RND transporter periplasmic adaptor subunit [K07798]
* WCY03_08570: 4Fe-4S dicluster domain-containing protein [K08358]
* WCY03_05320: substrate-binding domain-containing protein [K11688]
* WCY03_06540: TRAP transporter small permease subunit [K11689]
* WCY03_06535: TRAP transporter large permease subunit [K11690]
* WCY03_00595: TolC family protein [K12340]
* WCY03_04155: TolC family protein [K12340]
* WCY03_04915: TolC family protein [K12340]
* WCY03_07180: TolC family protein [K12340]
* WCY03_07365: TolC family protein [K12340]
* WCY03_11455: low molecular weight protein-tyrosine-phosphatase [K25307; EC 3.1.3.48]
